superpathway of anthocyanin biosynthesis (from pelargonidin 3-O-glucoside)

Organism: Amaranthus hypochondriacus
Source: AhypochondriacusCyc enzyme list, placed on PMN pathways by enzyme name (computationally predicted pathway/genome database)

Steps:
1. UDP-α-D-glucose + pelargonidin-3-O-β-D-glucoside => pelargonidin 3-O-sophoroside + UDP + H+ (EC 2.4.1.-; RXN-8177)
   enzyme: anthocyanidin 3-O-glucoside 2''-O-glucosyltransferase, encoded by AH018794
[pelargonidin conjugates biosynthesis]
2. UDP-β-L-rhamnose + pelargonidin-3-O-β-D-glucoside => pelargonidin-3-O-rutinoside + UDP + H+ (EC 2.4.1.-; RXN-7830)
3. UDP-α-D-glucose + pelargonidin-3-O-rutinoside => pelargonidin-3-O-rutinoside-5-O-β-D-glucoside + UDP + H+ (EC 2.4.1.116; RXN-7832)
4. pelargonidin-3-O-β-D-glucoside + UDP-α-D-glucose => pelargonidin-3,5-di-O-β-D-glucoside + UDP (EC 2.4.1; RXN-7828)
5. pelargonidin-3-O-β-D-glucoside + malonyl-CoA => pelargonidin-3-O-(6-O-malonyl-β-D-glucoside) + coenzyme A (EC 2.3.1.171; RXN-7834)
6. pelargonidin-3-O-β-D-glucoside + (E)-caffeoyl-CoA => pelargonidin 3-O-β-D-caffeoylglucoside + pelargonidin 3-O-β-D-caffeoylglucoside + coenzyme A (EC 2.3.1; RXN-7997)
7. (E)-4-coumaroyl-CoA + pelargonidin-3-O-β-D-glucoside => pelargonidin 3-O-β-D-p-coumaroylglucoside + coenzyme A (EC 2.3.1.-; RXN-7998)
[salvianin biosynthesis]
8. UDP-α-D-glucose + pelargonidin 3-O-β-D-caffeoylglucoside => bisdemalonylsalvianin + UDP (EC 2.4.1; RXN-8140)
   follows step 6
9. pelargonidin-3,5-di-O-β-D-glucoside + (E)-caffeoyl-CoA => bisdemalonylsalvianin + coenzyme A (EC 2.3.1; RXN-8138)
   follows step 4
10. bisdemalonylsalvianin + malonyl-CoA => coenzyme A + monodemalonylsalvianin (EC 2.3.1.172; 2.3.1.172-RXN)
   follows step 8
11. monodemalonylsalvianin + malonyl-CoA => salvianin + coenzyme A (EC 2.3.1.214; RXN-8139)

Genes (1): AH018794

Identifier: PWY-5312
Pathway class: Anthocyanin Biosynthesis
Expected taxonomic range: Spermatophyta
Expected taxonomic range: Magnoliopsida
References: PMID 11809447, 10066805, 10845463, 12481098, 15842621, 15165190, 11905966, 751641, 11598135

Summary (from the reference record of this pathway):
General background: The superpathway of anthocyanin biosynthesis that originates from pelargonidin 3-O-glucoside comprises the formation of compounds such as salvianin, anthocyanidin sophoroside and pelargondin conjugates. Those anthocyanins contribute to the wide variation of flower colors in various species being likewise attractive for pollinating insects and floriculturists. Salvianin, the predominant anthocyanin causing the scarlet flower coloration of Salvia splendens has two malonyl groups linked to the 4" and 6"-hydroxyl groups of the 5-glucosyl moiety [PMID 11809447]. Its biosynthesis represents a species-specific variety of the decoration of pelargonin that involves glucosylation and aromatic and aliphatic acylation to increase stability, solubility and color variation of the chromophoric anthocyanins [PMID 10066805] [PMID 10845463]. Anthocyanins are produced in two distinguished sets of reactions, the first one (early-stage) leading to the first stable anthocyanidin, i.e. anthocyanidin-3-O-glucosides and the second one (late-stage) comprising further modification of those compounds such as glycosylation, acylation and methylation. These late-stage reactions are concerned with fine adjustment for a variety of floral color which is diverse and less understood than the steps involved in the early-stage reactions [PMID 10066805] [PMID 10845463]. The decoration of pelargonidin is typical for a variety of plants such as Perilla frutescens, Verbena hybrida, Silene dioica [PMID 10066805] and Dahlia variabilis [PMID 12481098]. Many of the above mentioned plants are characterized by anthocyanins that are intermediately 5-O-glucosylated. Antocyanidins often occur as sophoroside, i.e. a diglucoside that consists of glucose attached to the 2''-O-position of the 3-O-glucose moiety of anthocyanidins. The anthocyanidin that confers the bright blue color to Ipomoea nil (a member of the Convolvulacea) is a sophoroside that forms a complex with several caffeoyl residues, known as Wedding Bells Anthocyanin (HBA). Reddish-brown flowers of dusky mutants of Ipomoea nil contain Heavenly Blue Antocyanin (WBA) representing the most favorite flower hue for Japanese floriculturists [PMID 15842621]. About the pathways: Salvianin Pelargonidin 3-O-β-D-glucoside represents the starting compound that is stepwise converted into bisdemalonylsalvianin, the precursor for the aliphatic acylation with malonyl-CoA. Those reactions involve 5-O-glucosylation [PMID 10066805] and 3-aromatic acylation with caffeic acid [PMID 10845463] which may proceed via two parallel pathway branches. Bisdemalonylsalvianin is further malonylated twice on its 5-O-glucosidic moiety which is carried out by two different regio-specific malonyltransferases [PMID 11598135] [PMID 15165190]. Pelargonidin conjugates The 5-O-glucosylation of anthocyanidin-3-O-glucosides, catalyzed by the anthocyanin 5-O-glucosyltransferase (5-GT) does not significantly change the color of anthocyanins but is important for further modification of anthocyanin molecules [PMID 11905966] [PMID 10066805]. A significant contribution to intensification of color and color shift towards blue is accomplished by aromatic acylation with hydroxycinnamic acids of the anthocyanin molecules due to a bathochromic shift. The enzyme catalyzing this step, anthocyanin 3-O-glucoside-6"-O-acyltransferase has been characterized in Perilla frutescens [PMID 10845463]. The exact metabolic succession of aromatic acylation (C-ring 3-position, A-ring 5-position) of the anthocyanin glucosides (mono-, diglucoside) is not known and may depend on the species involved. The malonylation of anthocyanins, for instance catalyzed by the anthocyanidin 3-O-glucoside-6"-O-malonyltransferase [PMID 12481098] generally occurs under strict regiocontrol during the late stage of their biosynthesis. Other modifications of the anthocyanins involve further glycosylations catalyzed by anthocyanidin 3-O-glucoside-6"-O-rhamnosyltransferase and anthocyanidin 3-O-rutinoside-5-O-glucosyltransferase [PMID 751641]. Anthocyanin sophoroside The crucial step in the formation of anthocyanidin sophoroside as precursors for HBA and WBA in Ipomoea is catalyzed by the anthocyanidin 3-O-glucoside 2-O''-glucosyltransferase (3GGT). The enzyme adds glucose to anthocyanidin 3-glucosides at the 2''-O-position of the glucose moiety forming the corresponding sophorosides. Although the enzyme accepts all three major anthocyanidin 3-O-glucoside, anthocyanidin 3,5-diglucoside are not suitable substrates for the 3GGT [PMID 15842621].
